7,8-dihydroneopterin triphosphate biosynthesis in Achromobacter pulmonis

Class: Cofactor biosynthesis. Proteins placed by automatic annotation (unreviewed entries).

Sub-pathway: 7,8-dihydroneopterin triphosphate from GTP
Step 1 of 1: GTP cyclohydrolase I (EC 3.5.4.16). Genes: folE2 (C1I89_23085, A0A2N8KE34), folE (C1I89_01360, A0A2N8KR07), folE (LMG26788_00687, A0A6S7C343), folE2 (LMG26788_02306, A0A6S7DXM9)
  GTP + H2O = 7,8-dihydroneopterin 3'-triphosphate + formate + H(+) [RHEA:17473]
